One subsystem of EMBL GEMs Paenibacillus ginsengihumi DSM 21568, a genome-scale metabolic model of Paenibacillus ginsengihumi DSM 21568: 103 reactions and 104 genes.
The model file names no subsystems; reactions are grouped by the subsystem or pathway that their identifiers have in BiGG, VMH, KEGG or MetaCyc, so a group may be only a fragment of its pathway.

1. 2-dehydro-D-gluconate reductase (NADH)
   H+ + NADH + 2-Dehydro-D-gluconate → D-Gluconate + NAD+  (cytosol)
   Genes: WP_019533727.1

2. 5-dehydro-D-gluconate reductase, EC 1.1.1.69
   5-Dehydro-D-gluconate + H+ + NADPH ⇌ D-Gluconate + NADP+  (cytosol)
   Genes: WP_019535016.1

3. Gluconokinase, EC 2.7.1.12
   ATP + D-Gluconate → 6-Phospho-D-gluconate + ADP + H+  (cytosol)
   Genes: WP_019533582.1

4. 2-dehydro-D-gluconate reductase (NADPH), EC 1.1.1.215
   H+ + NADPH + 2-Dehydro-D-gluconate → D-Gluconate + NADP+  (cytosol)
   Genes: WP_019533727.1

5. 2hh24dd hydratase
   H2O + 2-Hydroxyhepta-2-4-dienedioate → 2,4-Dihydroxyhept-2-enedioate  (cytosol)
   Genes: WP_019534167.1

6. 2,4-dihydroxyhept-2-ene-1,7-dioic acid aldolase, EC 4.1.2.52
   2,4-Dihydroxyhept-2-enedioate → Pyruvate + Succinic semialdehyde  (cytosol)

7. 2-dehydro-3-deoxy-6-phosphogalactonate aldolase, EC 4.1.2.55
   2-Dehydro-3-deoxy-D-galactonate 6-phosphate ⇌ Glyceraldehyde 3-phosphate + Pyruvate  (cytosol)
   Genes: WP_019535389.1

8. Tagatose-bisphosphate aldolase, EC 4.1.2.40
   D-Tagatose 1,6-biphosphate ⇌ Dihydroxyacetone phosphate + Glyceraldehyde 3-phosphate  (cytosol)

9. Alkaline phosphatase, EC 3.1.3.2
   Dihydroxyacetone phosphate + H2O → Dihydroxyacetone + Phosphate  (cytosol)
   Genes: WP_019533055.1

10. L-fuculose 1-phosphate aldolase, EC 4.1.2.17
   L-Fuculose 1-phosphate ⇌ Dihydroxyacetone phosphate + L-Lactaldehyde  (cytosol)
   Genes: WP_019533844.1

11. Rhamnulose-1-phosphate aldolase, EC 4.1.2.19
   L-Rhamnulose 1-phosphate ⇌ Dihydroxyacetone phosphate + L-Lactaldehyde  (cytosol)

12. Lactaldehyde dehydrogenase, EC 1.2.1.22
   H2O + L-Lactaldehyde + NAD+ → 2 H+ + L-Lactate + NADH  (cytosol)
   Genes: WP_019535448.1

13. Lacaldehyde reductase (S-propane-1,2-diol forming), EC 1.1.1.77
   H+ + L-Lactaldehyde + NADH ⇌ (S)-Propane-1,2-diol + NAD+  (cytosol)
   Genes: WP_019537026.1

14. Methylisocitrate lyase, EC 4.1.3.30
   Methylisocitrate ⇌ Pyruvate + Succinate  (cytosol)

15. 3-(3-hydroxy-phenyl)propionate hydroxylase, EC 1.14.13.127
   3-(3-hydroxy-phenyl)propionate + H+ + NADH + O2 → 3-(2,3-Dihydroxyphenyl)propanoate + H2O + NAD+  (cytosol)
   Genes: WP_019535889.1

16. 2,3-dihydroxypheylpropionate 1,2-dioxygenase, EC 1.13.11.16
   3-(2,3-Dihydroxyphenyl)propanoate + O2 → H+ + 2-Hydroxy-6-oxonona-2,4-diene-1,9-dioate  (cytosol)

17. 2-hydroxy-6-ketonona-2,4-dienedioic acid hydrolase, EC 3.7.1.14
   H2O + 2-Hydroxy-6-oxonona-2,4-diene-1,9-dioate → H+ + 2-Oxopent-4-enoate + Succinate  (cytosol)

18. 2-oxopent-4-enoate hydratase, EC 4.2.1.80
   H2O + 2-Oxopent-4-enoate → 4-Hydroxy-2-oxopentanoate  (cytosol)

19. 4-hydroxy-2-oxopentanoate aldolase, EC 4.1.3.39
   4-Hydroxy-2-oxopentanoate → Acetaldehyde + Pyruvate  (cytosol)
   Genes: WP_019533421.1

20. Aldehyde dehydrogenase (acetaldehyde, NAD), EC 1.2.1.5
   Acetaldehyde + H2O + NAD+ → Acetate + 2 H+ + NADH  (cytosol)
   Genes: WP_019534821.1 or WP_019535415.1 or WP_019535448.1

21. Aldehyde dehydrogenase (acetaldehyde, NADP), EC 1.2.1.5
   Acetaldehyde + H2O + NADP+ → Acetate + 2 H+ + NADPH  (cytosol)
   Genes: WP_019535448.1

22. N-Acetylneuraminate lyase, EC 4.1.3.3
   N-Acetylneuraminate → N-Acetyl-D-mannosamine + Pyruvate  (cytosol)
   Genes: WP_019533281.1

23. N-acetyl-D-mannosamine kinase, EC 2.7.1.60
   N-Acetyl-D-mannosamine + ATP → N-Acetyl-D-mannosamine 6-phosphate + ADP + H+  (cytosol)
   Genes: WP_019537099.1

24. N-acetylmannosamine 6-phosphate epimerase, EC 5.1.3.9
   N-Acetyl-D-mannosamine 6-phosphate ⇌ N-Acetyl-D-glucosamine 6-phosphate  (cytosol)

25. N-acetylglucosamine-6-phosphate deacetylase, EC 3.5.1.25
   N-Acetyl-D-glucosamine 6-phosphate + H2O → Acetate + D-Glucosamine 6-phosphate  (cytosol)
   Genes: WP_019535409.1

26. Glucosamine-6-phosphate deaminase, EC 3.5.99.6
   D-Glucosamine 6-phosphate + H2O → D-Fructose 6-phosphate + Ammonium  (cytosol)
   Genes: WP_019532811.1 or WP_019535408.1

27. Mannitol-1-phosphate 5-dehydrogenase, EC 1.1.1.17
   D-Mannitol 1-phosphate + NAD+ ⇌ D-Fructose 6-phosphate + H+ + NADH  (cytosol)
   Genes: WP_019536944.1

28. Mannose-6-phosphate isomerase, EC 5.3.1.8
   D-Mannose 6-phosphate ⇌ D-Fructose 6-phosphate  (cytosol)
   Genes: WP_019533986.1 or WP_019536287.1

29. Sorbitol-6-phosphate dehydrogenase, EC 1.1.1.140
   NAD+ + D-Sorbitol 6-phosphate ⇌ D-Fructose 6-phosphate + H+ + NADH  (cytosol)
   Genes: WP_019535431.1

30. Adenosine hydrolase, EC 3.2.2.8
   Adenosine + H2O → Adenine + D-Ribose  (cytosol)
   Genes: WP_019535746.1

31. Ribokinase, EC 2.7.1.15
   ATP + D-Ribose → ADP + H+ + Alpha-D-Ribose 5-phosphate  (cytosol)
   Genes: WP_019536580.1

32. Phosphopentomutase, EC 5.4.2, 5.4.2.2, 5.4.2.7
   Alpha-D-Ribose 1-phosphate ⇌ Alpha-D-Ribose 5-phosphate  (cytosol)
   Genes: WP_019536689.1

33. Alcohol dehydrogenase (methanol), EC 1.1.1.244
   Methanol + NAD+ ⇌ Formaldehyde + H+ + NADH  (cytosol)
   Genes: WP_019535445.1

34. Alcohol dehydrogenase (glycerol), EC 1.1.1.72
   D-Glyceraldehyde + H+ + NADH ⇌ Glycerol + NAD+  (cytosol)
   Genes: WP_019537026.1

35. Glycerol kinase, EC 2.7.1.30
   ATP + Glycerol → ADP + Glycerol 3-phosphate + H+  (cytosol)
   Genes: WP_019535121.1 or WP_019537220.1 or WP_051109071.1

36. Alcohol dehydrogenase (butanol), EC 1.1.1, 1.1.1.-
   NAD+ + Butanol ⇌ Butanal + H+ + NADH  (cytosol)
   Genes: WP_019535445.1 or WP_019537026.1

37. Aldehyde dehydrogenase (propanal, NADP)
   H2O + NADP+ + Propanal → 2 H+ + NADPH + Propionate (n-C3:0)  (cytosol)
   Genes: WP_019535448.1

38. Propionate kinase, EC 2.7.2.15
   ADP + Propanoyl phosphate ⇌ ATP + Propionate (n-C3:0)  (cytosol)
   Genes: WP_019533123.1

39. Allantoate amidohydrolase, EC 3.5.3.9
   Allantoate + 2 H+ + 2 H2O → CO2 + 2 Ammonium + (-)-Ureidoglycolate  (cytosol)
   Genes: WP_019536233.1

40. Altronate hydrolase, EC 4.2.1.7
   D-Altronate → 2-Dehydro-3-deoxy-D-gluconate + H2O  (cytosol)
   Genes: WP_019535014.1 or WP_019535015.1

41. 2-dehydro-3-deoxygluconokinase, EC 2.7.1.45
   2-Dehydro-3-deoxy-D-gluconate + ATP → 2-Dehydro-3-deoxy-D-gluconate 6-phosphate + ADP + H+  (cytosol)
   Genes: WP_019535857.1

42. L-fucose isomerase, EC 5.3.1.3
   D Arabinose ⇌ D-Ribulose  (cytosol)
   Genes: WP_019534175.1 or WP_040741017.1

43. L-arabinose isomerase, EC 5.3.1.4
   L-Arabinose ⇌ L-Ribulose  (cytosol)
   Genes: WP_019533213.1

44. L-ribulokinase (L-ribulose), EC 2.7.1.16
   ATP + L-Ribulose → ADP + H+ + L-Ribulose 5-phosphate  (cytosol)
   Genes: WP_019534920.1 or WP_019536802.1

45. L-ribulose-phosphate 4-epimerase, EC 5.1.3.4
   L-Ribulose 5-phosphate ⇌ D-Xylulose 5-phosphate  (cytosol)
   Genes: WP_026326570.1

46. 3,5-cyclic-nucleotide phosphodiesterase
   H2O + Cyclic diguanosine monophosphate → H+ + 5-Phosphoguanylyl(3->5)guanosine  (cytosol)
   Genes: WP_019532970.1 or WP_019535384.1 or WP_019535752.1 or WP_019535753.1 or WP_019536716.1 or WP_019536893.1 or WP_019537049.1

47. Cytidine hydrolase, EC 3.2.2.8
   Cytidine + H2O → Cytosine + D-Ribose  (cytosol)
   Genes: WP_019535746.1

48. Deoxyribokinase, EC 2.7.1.15
   ATP + Deoxyribose → 2-Deoxy-D-ribose 5-phosphate + ADP + H+  (cytosol)
   Genes: WP_019536580.1

49. Deoxyribose-phosphate aldolase, EC 4.1.2.4
   2-Deoxy-D-ribose 5-phosphate → Acetaldehyde + Glyceraldehyde 3-phosphate  (cytosol)
   Genes: WP_026326923.1

50. Phosphopentomutase 2 (deoxyribose), EC 5.4.2.7
   2-Deoxy-D-ribose 1-phosphate ⇌ 2-Deoxy-D-ribose 5-phosphate  (cytosol)
   Genes: WP_019536689.1

51. L-fucose isomerase, EC 5.3.1.3
   L-Fucose ⇌ L-fuculose  (cytosol)
   Genes: WP_040741017.1

52. L-fuculokinase, EC 2.7.1.51
   ATP + L-fuculose → ADP + L-Fuculose 1-phosphate + H+  (cytosol)

53. Beta-fructofuranosidase, EC 3.2.1.26
   H2O + Sucrose 6-phosphate → D-Fructose + D-Glucose 6-phosphate  (cytosol)
   Genes: WP_019534628.1

54. Hexokinase (D-fructose:ATP), EC 2.7.1.4
   ATP + D-Fructose → ADP + D-Fructose 6-phosphate + H+  (cytosol)
   Genes: WP_019534359.1

55. Xylose isomerase, EC 5.3.1.5
   D-Glucose ⇌ D-Fructose  (cytosol)
   Genes: WP_019534668.1

56. Phosphoglucomutase, EC 5.4.2.5
   D-Glucose 1-phosphate ⇌ D-Glucose 6-phosphate  (cytosol)
   Genes: WP_019537266.1

57. Formyl-CoA Transferase, EC 2.8.3.16
   Formyl-CoA + Oxalate ⇌ Formate + Oxalyl-CoA  (cytosol)
   Genes: WP_019536161.1

58. Fructose-1-phosphate kinase, EC 2.7.1.56
   ATP + D-Fructose 1-phosphate → ADP + D-Fructose 1,6-bisphosphate + H+  (cytosol)
   Genes: WP_019536808.1

59. Galactonate dehydratase, EC 4.2.1.6
   D-Galactonate → 2-Dehydro-3-deoxy-D-galactonate + H2O  (cytosol)
   Genes: WP_019535485.1

60. 2-dehydro-3-deoxygalactonokinase, EC 2.7.1.58
   2-Dehydro-3-deoxy-D-galactonate + ATP → 2-Dehydro-3-deoxy-D-galactonate 6-phosphate + ADP + H+  (cytosol)

61. A-galactosidase (melibiose), EC 3.2.1.22
   H2O + Melibiose → D-Galactose + D-Glucose  (cytosol)
   Genes: WP_019533415.1 or WP_019535351.1 or WP_019536950.1 or WP_019537221.1

62. Galactokinase, EC 2.7.1.6
   ATP + D-Galactose ⇌ ADP + Alpha-D-Galactose 1-phosphate + H+  (cytosol)
   Genes: WP_019535669.1 or WP_019536890.1

63. Galactitol-1-phosphate dehydrogenase, EC 1.1.1.251, 1.1.1.
   Galactitol 1-phosphate + NAD+ ⇌ H+ + NADH + D-Tagatose 6-phosphate  (cytosol)
   Genes: WP_019535070.1 or WP_026326818.1

64. Phosphofructokinase, EC 2.7.1.56
   ATP + D-Tagatose 6-phosphate → ADP + H+ + D-Tagatose 1,6-biphosphate  (cytosol)
   Genes: WP_019532807.1 or WP_019535418.1 or WP_019536808.1 or WP_040741614.1

65. Glucuronate isomerase (D-glucuronate), EC 5.3.1.12
   D-Glucuronate ⇌ D-Fructuronate  (cytosol)
   Genes: WP_019535737.1

66. Mannonate oxidoreductase, EC 1.1.1.57
   D-Mannonate + NAD+ ⇌ D-Fructuronate + H+ + NADH  (cytosol)

67. Glucuronate isomerase (D-galacturonate), EC 5.3.1.12
   D-Galacturonate ⇌ D-Tagaturonate  (cytosol)
   Genes: WP_019535737.1

68. Tagaturonate reductase, EC 1.1.1.58
   D-Altronate + NAD+ ⇌ H+ + NADH + D-Tagaturonate  (cytosol)

69. Hydroxypyruvate isomerase, EC 5.3.1.22
   Hydroxypyruvate ⇌ 2-Hydroxy-3-oxopropanoate  (cytosol)
   Genes: WP_019533901.1

70. Tartronate semialdehyde reductase, EC 1.1.1.60
   2-Hydroxy-3-oxopropanoate + H+ + NADH ⇌ (R)-Glycerate + NAD+  (cytosol)
   Genes: WP_019534780.1 or WP_019535186.1 or WP_019536007.1

71. Hydroxypyruvate reductase (NADH), EC 1.1.1.81
   H+ + Hydroxypyruvate + NADH → (R)-Glycerate + NAD+  (cytosol)
   Genes: WP_019533727.1 or WP_019534466.1 or WP_019537081.1

72. Hydroxypyruvate reductase (NADPH), EC 1.1.1.81
   H+ + Hydroxypyruvate + NADPH → (R)-Glycerate + NADP+  (cytosol)
   Genes: WP_019533727.1

73. Ketoinositol reductase
   Myo-Inositol + NADP+ ⇌ H+ + NADPH + 2-Inosose  (cytosol)
   Genes: WP_019534520.1 or WP_019536525.1

74. B-galactosidase, EC 3.2.1.23
   H2O + Lactose → D-Galactose + D-Glucose  (cytosol)
   Genes: WP_019533221.1 or WP_019533234.1 or WP_019533260.1 or WP_019534314.1 or WP_019534430.1 or WP_019535370.1

75. B-galactosidase, EC 3.2.1.23
   H2O + Lactose → D-Galactose + D-Glucose  (periplasm)
   Genes: WP_019533234.1

76. Maltodextrin glucosidase (maltoheptaose), EC 3.2.1.20
   H2O + Maltoheptaose → D-Glucose + Maltohexaose  (cytosol)
   Genes: WP_019534629.1 or WP_019535351.1 or WP_019537221.1

77. Maltodextrin glucosidase (maltohexaose), EC 3.2.1.20
   H2O + Maltohexaose → D-Glucose + Maltopentaose  (cytosol)
   Genes: WP_019534629.1 or WP_019535351.1 or WP_019537221.1

78. Maltodextrin glucosidase (maltopentaose), EC 3.2.1.74
   H2O + Maltopentaose → D-Glucose + Maltotetraose  (cytosol)
   Genes: WP_019534629.1 or WP_019535351.1 or WP_019537221.1

79. Maltodextrin glucosidase (maltotetraose)
   H2O + Maltotetraose → D-Glucose + Maltotriose  (cytosol)
   Genes: WP_019534629.1 or WP_019535351.1 or WP_019537221.1

80. Maltodextrin glucosidase (maltotriose), EC 3.2.1.20
   H2O + Maltotriose → D-Glucose + Maltose  (cytosol)
   Genes: WP_019534629.1 or WP_019535351.1 or WP_019537221.1

81. Maltose trehalose isomerase, EC 5.4.99.16
   Trehalose ⇌ Maltose  (cytosol)

82. D-mannonate hydrolyase, EC 4.2.1.8
   D-Mannonate → 2-Dehydro-3-deoxy-D-gluconate + H2O  (cytosol)
   Genes: WP_019535069.1

83. 2-Oxobutanoate formate lyase, EC 2.3.1.54
   2-Oxobutanoate + CoA → Formate + Propanoyl-CoA  (cytosol)
   Genes: WP_019533868.1 and WP_019533869.1

84. 2-methylcitrate synthase, EC 2.3.3.5
   H2O + Oxaloacetate + Propanoyl-CoA → 2-Methylcitrate + CoA + H+  (cytosol)

85. 2-methylcitrate dehydratase, EC 4.2.1.79
   2-Methylcitrate → Cis-2-Methylaconitate + H2O  (cytosol)

86. 2-methylisocitrate dehydratase, EC 4.2.1.99
   Cis-2-Methylaconitate + H2O ⇌ Methylisocitrate  (cytosol)
   Genes: WP_019537040.1

87. Phosphate acetyltransferase, EC 2.3.1.8
   Phosphate + Propanoyl-CoA → CoA + Propanoyl phosphate  (cytosol)

88. Phenylacetate-CoA ligase, EC 6.2.1.30
   ATP + CoA + Phenylacetic acid → AMP + Phenylacetyl-CoA + Diphosphate  (cytosol)
   Genes: WP_019537227.1

89. Phosphoglycolate phosphatase, EC 3.1.3.18
   2-Phosphoglycolate + H2O → Glycolate + Phosphate  (cytosol)
   Genes: WP_019534156.1 or WP_019536004.1 or WP_019537101.1 or WP_019537452.1

90. Phosphomannomutase, EC 5.4.2.8
   D-Mannose 1-phosphate ⇌ D-Mannose 6-phosphate  (cytosol)
   Genes: WP_019533986.1 or WP_019535667.1

91. Mannose 6-phosphate phosphatase
   H2O + D-Mannose 6-phosphate → D-Mannose + Phosphate  (cytosol)
   Genes: WP_019532944.1

92. L-rhamnose isomerase, EC 5.3.1.14
   L-Rhamnose ⇌ L-Rhamnulose  (cytosol)
   Genes: WP_026326638.1

93. Rhamnulokinase, EC 2.7.1.5
   ATP + L-Rhamnulose → ADP + H+ + L-Rhamnulose 1-phosphate  (cytosol)
   Genes: WP_019535428.1

94. Sucrose hydrolyzing enzyme, EC 3.2.1.48
   H2O + Sucrose → D-Fructose + D-Glucose  (cytosol)
   Genes: WP_019534628.1 or WP_019534629.1

95. Taurine dioxygenase, EC 1.14.11.17
   2-Oxoglutarate + O2 + Taurine → Aminoacetaldehyde + CO2 + H+ + Sulfite + Succinate  (cytosol)
   Genes: WP_019536166.1

96. UDPglucose 4-epimerase, EC 5.1.3.2
   UDPglucose ⇌ UDPgalactose  (cytosol)
   Genes: WP_019532848.1 or WP_019532861.1 or WP_019532872.1 or WP_019532873.1 or WP_019534269.1 or WP_019536889.1

97. Uridine hydrolase, EC 3.2.2.3
   H2O + Uridine → D-Ribose + Uracil  (cytosol)
   Genes: WP_019535746.1

98. 4-methyl-2-oxopentaoate dehydrogenase (ferredoxin)
   4-Methyl-2-oxopentanoate + CoA + Ferredoxin (oxidized form 4:2) ⇌ CO2 + H+ + Isovaleryl-CoA + Ferredoxin (reduced form 4:2)  (cytosol)

99. 3-methyl-2-oxopentanoate dehydrogenase (ferredoxin)
   (S)-3-Methyl-2-oxopentanoate + CoA + Ferredoxin (oxidized form 4:2) ⇌ CO2 + H+ + 2-Methylbutanoyl-CoA + Ferredoxin (reduced form 4:2)  (cytosol)

100. Xylose isomerase, EC 5.3.1.5
   D-Xylose ⇌ D-Xylulose  (cytosol)
   Genes: WP_019534668.1

101. Xylulokinase, EC 2.7.1.17
   ATP + D-Xylulose → ADP + H+ + D-Xylulose 5-phosphate  (cytosol)
   Genes: WP_019534928.1 or WP_019536802.1

102. L-xylulokinase, EC 2.7.1.53
   ATP + L-Xylulose → ADP + H+ + L-Xylulose 5-phosphate  (cytosol)

103. L-xylulose 5-phosphate 3-epimerase, EC 5.1.3.22
   L-Xylulose 5-phosphate → L-Ribulose 5-phosphate  (cytosol)
   Genes: WP_019534367.1 or WP_026326570.1

Genes: WP_019533727.1, WP_019534167.1, WP_019535889.1, WP_019535016.1, WP_019533281.1, WP_019535746.1, WP_019535409.1, WP_019535445.1, WP_019537026.1, WP_019534821.1, WP_019535415.1, WP_019535448.1, WP_019533055.1, WP_019536233.1, WP_019535014.1, WP_019535015.1, WP_019537099.1, WP_019534175.1, WP_040741017.1, WP_019533213.1, WP_019532970.1, WP_019535384.1, WP_019535752.1, WP_019535753.1, WP_019536716.1, WP_019536893.1, WP_019537049.1, WP_019535857.1, WP_019535389.1, WP_019536580.1, WP_026326923.1, WP_019533844.1, WP_019534628.1, WP_019536161.1, WP_019536808.1, WP_019532811.1, WP_019535408.1, WP_019535485.1, WP_019535669.1, WP_019536890.1, WP_019533415.1, WP_019535351.1, WP_019536950.1, WP_019537221.1, WP_019535070.1, WP_026326818.1, WP_019535121.1, WP_019537220.1, WP_051109071.1, WP_019533582.1, WP_019535737.1, WP_019534359.1, WP_019533421.1, WP_019533901.1, WP_019534466.1, WP_019537081.1, WP_019534520.1, WP_019536525.1, WP_019533221.1, WP_019533234.1, WP_019533260.1, WP_019534314.1, WP_019534430.1, WP_019535370.1, WP_019536944.1, WP_019533986.1, WP_019536287.1, WP_019537040.1, WP_019534629.1, WP_019532944.1, WP_019535069.1, WP_019533868.1, WP_019533869.1, WP_019537227.1, WP_019532807.1, WP_019535418.1, WP_040741614.1, WP_019534156.1, WP_019536004.1, WP_019537101.1, WP_019537452.1, WP_019537266.1, WP_019535667.1, WP_019533123.1, WP_019536689.1, WP_019534920.1, WP_019536802.1, WP_026326570.1, WP_026326638.1, WP_019535428.1, WP_019535431.1, WP_019536166.1, WP_019534780.1, WP_019535186.1, WP_019536007.1, WP_019532848.1, WP_019532861.1, WP_019532872.1, WP_019532873.1, WP_019534269.1, WP_019536889.1, WP_019534367.1, WP_019534668.1, WP_019534928.1

Subsystem: Alternate Carbon Metabolism